One carbon pool by folate - Alexandromys fortis (reed vole)
KEGG pathway mfot00670
Organism: Alexandromys fortis (reed vole) (Eukaryotes > Animals > Mammals > Rodents)
The steps and any description are KEGG's general ones. This genome's genes are matched to them by orthology.
Class: Metabolism > Metabolism of cofactors and vitamins

C1-unit interconversion, eukaryotes (module M00141, complete in this genome)
(1) Tetrahydrofolate <=> 5,10-Methylenetetrahydrofolate. 5,10-Methylenetetrahydrofolate + Glycine + H2O <=> Tetrahydrofolate + L-Serine (R00945, EC 2.1.2.1). Catalysed by glycine hydroxymethyltransferase: Shmt1 (126514662), Shmt2 (126514783).
(2) 5,10-Methylenetetrahydrofolate <=> 5,10-Methenyltetrahydrofolate. 5,10-Methylenetetrahydrofolate + NADP+ <=> 5,10-Methenyltetrahydrofolate + NADPH (R01220, EC 1.5.1.5). Catalysed by methylenetetrahydrofolate dehydrogenase (NADP+) / methenyltetrahydrofolate cyclohydrolase / formyltetrahydrofolate synthetase: Mthfd1 (126508400). Alternatively: 5,10-Methylenetetrahydrofolate + NAD+ <=> 5,10-Methenyltetrahydrofolate + NADH (R01218, EC 1.5.1.15). Catalysed by methylenetetrahydrofolate dehydrogenase(NAD+) / 5,10-methenyltetrahydrofolate cyclohydrolase: Mthfd2l (126506448), 126514549, Mthfd2 (126515370).
(3) 5,10-Methenyltetrahydrofolate <=> 10-Formyltetrahydrofolate. 5,10-Methenyltetrahydrofolate + H2O <=> 10-Formyltetrahydrofolate + H+ (R01655, EC 3.5.4.9). Catalysed by methylenetetrahydrofolate dehydrogenase (NADP+) / methenyltetrahydrofolate cyclohydrolase / formyltetrahydrofolate synthetase: Mthfd1; methylenetetrahydrofolate dehydrogenase(NAD+) / 5,10-methenyltetrahydrofolate cyclohydrolase: Mthfd2l, 126514549, Mthfd2.
(4) 10-Formyltetrahydrofolate <=> Tetrahydrofolate. Tetrahydrofolate + Formate + ATP <=> ADP + Orthophosphate + 10-Formyltetrahydrofolate (R00943, EC 6.3.4.3). Catalysed by methylenetetrahydrofolate dehydrogenase (NADP+) / methenyltetrahydrofolate cyclohydrolase / formyltetrahydrofolate synthetase: Mthfd1; monofunctional C1-tetrahydrofolate synthase, mitochondrial: Mthfd1l (126497628).

Methionine degradation (module M00035, complete in this genome)
(1) L-Methionine => S-Adenosyl-L-methionine. Orthophosphate + Diphosphate + S-Adenosyl-L-methionine <=> ATP + L-Methionine + H2O (R00177, EC 2.5.1.6). Catalysed by S-adenosylmethionine synthetase: Mat2a (126495261), Mat2b (126499444), Mat1a (126500599).
(2) S-Adenosyl-L-methionine => S-Adenosyl-L-homocysteine. S-Adenosyl-L-methionine + DNA cytosine <=> S-Adenosyl-L-homocysteine + 5-Methylcytosine in DNA (R04858, EC 2.1.1.37). Catalysed by DNA (cytosine-5)-methyltransferase 1: Dnmt1 (126490502); DNA (cytosine-5)-methyltransferase 3: Dnmt3a (126490732), Dnmt3b (126506994).
(3) S-Adenosyl-L-homocysteine => L-Homocysteine. S-Adenosyl-L-homocysteine + H2O <=> Adenosine + L-Homocysteine (R00192, EC 3.13.2.1). Catalysed by adenosylhomocysteinase: Ahcyl1 (126491875), 126496428, 126499262, Ahcyl2 (126501075), Ahcy (126507013).
(4) L-Serine + L-Homocysteine => L-Cystathionine. L-Serine + L-Homocysteine <=> L-Cystathionine + H2O (R01290, EC 4.2.1.22). Catalysed by cystathionine beta-synthase: Cbs (126501106).

Betaine biosynthesis, choline => betaine (module M00555, complete in this genome)
(1) Choline => Betaine aldehyde. Choline + Acceptor <=> Betaine aldehyde + Reduced acceptor (R01025, EC 1.1.99.1). Catalysed by choline dehydrogenase: Chdh (126511171).
(2) Betaine aldehyde => Betaine. Betaine aldehyde + NAD+ + H2O <=> Betaine + NADH + 2 H+ (R02565, EC 1.2.1.8). Catalysed by aldehyde dehydrogenase family 7 member A1: Aldh7a1 (126487857). Alternatively: Betaine aldehyde + NADP+ + H2O <=> Betaine + NADPH + 2 H+ (R02566, EC 1.2.1.8). Catalysed by aldehyde dehydrogenase family 7 member A1: Aldh7a1.

Betaine metabolism, animals, betaine => glycine (module M00974, complete in this genome)
(1) Betaine => N,N-Dimethylglycine. Betaine + L-Homocysteine <=> N,N-Dimethylglycine + L-Methionine (R02821, EC 2.1.1.5). Catalysed by betaine-homocysteine S-methyltransferase: Bhmt (126508497).
(2) N,N-Dimethylglycine => Sarcosine. N,N-Dimethylglycine + Tetrahydrofolate + Electron-transferring flavoprotein <=> Sarcosine + 5,10-Methylenetetrahydrofolate + Reduced electron-transferring flavoprotein (R01565, EC 1.5.8.4). Catalysed by dimethylglycine dehydrogenase: Dmgdh (126508483).
(3) Sarcosine => Glycine. Sarcosine + Tetrahydrofolate + Electron-transferring flavoprotein <=> Glycine + 5,10-Methylenetetrahydrofolate + Reduced electron-transferring flavoprotein (R00611, EC 1.5.8.3). Catalysed by sarcosine dehydrogenase: Sardh (126509210).

Further reactions
- L-Cystathionine => L-Cysteine. L-Cystathionine + H2O <=> L-Cysteine + Ammonia + 2-Oxobutanoate (R01001, EC 4.4.1.1). Catalysed by cystathionine gamma-lyase: Cth (126506142).
- 5-Methyltetrahydrofolate <=> Tetrahydrofolate. 5-Methyltetrahydrofolate + L-Homocysteine <=> Tetrahydrofolate + L-Methionine (R00946, EC 2.1.1.13). Catalysed by 5-methyltetrahydrofolate--homocysteine methyltransferase: Mtr (126501561).
- Tetrahydrofolate <=> 5,10-Methylenetetrahydrofolate. [Protein]-S8-aminomethyldihydrolipoyllysine + Tetrahydrofolate <=> Dihydrolipoylprotein + 5,10-Methylenetetrahydrofolate + Ammonia (R04125, EC 2.1.2.10). Catalysed by glycine cleavage system T protein (aminomethyltransferase): Amt (126499770).
- 5,10-Methylenetetrahydrofolate => 5-Methyltetrahydrofolate. 5-Methyltetrahydrofolate + NADP+ <=> 5,10-Methylenetetrahydrofolate + NADPH + H+ (R01224, EC 1.5.1.53). Catalysed by methylenetetrahydrofolate reductase (NADPH): Mthfr (126508160).
- 5,10-Methylenetetrahydrofolate <=> Dihydrofolate. dUMP + 5,10-Methylenetetrahydrofolate <=> Dihydrofolate + dTMP (R02101, EC 2.1.1.45). Catalysed by thymidylate synthase: Tyms (126502372).
- Dihydrofolate <=> Tetrahydrofolate. Tetrahydrofolate + NAD+ <=> Dihydrofolate + NADH + H+ (R00936, EC 1.5.1.3). Catalysed by dihydrofolate reductase: Dhfr (126508492).
- Dihydrofolate <=> Tetrahydrofolate. Tetrahydrofolate + NADP+ <=> Dihydrofolate + NADPH + H+ (R00939, EC 1.5.1.3). Catalysed by dihydrofolate reductase: Dhfr.
- 5,10-Methenyltetrahydrofolate => Folinic acid. Folinic acid <=> 5,10-Methenyltetrahydrofolate + H2O (R02300, EC 2.1.2.10). Catalysed by glycine cleavage system T protein (aminomethyltransferase): Amt.
- Folinic acid => 5,10-Methenyltetrahydrofolate. ATP + Folinic acid + H+ <=> ADP + Orthophosphate + 5,10-Methenyltetrahydrofolate (R02301, EC 6.3.3.2). Catalysed by 5-formyltetrahydrofolate cyclo-ligase: Mthfs (126510659).
- 5,10-Methenyltetrahydrofolate <=> 5-Formiminotetrahydrofolate. 5-Formiminotetrahydrofolate + H+ <=> 5,10-Methenyltetrahydrofolate + Ammonia (R02302, EC 4.3.1.4). Catalysed by glutamate formiminotransferase / formiminotetrahydrofolate cyclodeaminase: Ftcd (126499375).
- 5-Formiminotetrahydrofolate <=> Tetrahydrofolate. 5-Formiminotetrahydrofolate + L-Glutamate <=> Tetrahydrofolate + N-Formimino-L-glutamate (R02287, EC 2.1.2.5). Catalysed by glutamate formiminotransferase / formiminotetrahydrofolate cyclodeaminase: Ftcd.
- 5,10-Methenyltetrahydrofolate => Tetrahydrofolate. 5'-Phosphoribosylglycinamide + 5,10-Methenyltetrahydrofolate + H2O <=> 5'-Phosphoribosyl-N-formylglycinamide + Tetrahydrofolate (R04326, EC 2.1.2.2). Catalysed by phosphoribosylamine--glycine ligase / phosphoribosylglycinamide formyltransferase / phosphoribosylformylglycinamidine cyclo-ligase: Gart (126515251).
- Folinic acid => Tetrahydrofolate. Folinic acid + L-Glutamate <=> Tetrahydrofolate + N-Formyl-L-glutamate (R03189, EC 2.1.2.5). Catalysed by glutamate formiminotransferase / formiminotetrahydrofolate cyclodeaminase: Ftcd.
- 10-Formyltetrahydrofolate => Tetrahydrofolate. 10-Formyltetrahydrofolate + NADP+ + H2O <=> Tetrahydrofolate + CO2 + NADPH + H+ (R00941, EC 1.5.1.6). Catalysed by formyltetrahydrofolate dehydrogenase: Aldh1l2 (126503812), Aldh1l1 (126512444).
- 10-Formyltetrahydrofolate <=> Tetrahydrofolate. 10-Formyltetrahydrofolate + 5'-Phosphoribosylglycinamide <=> Tetrahydrofolate + 5'-Phosphoribosyl-N-formylglycinamide (R04325, EC 2.1.2.2). Catalysed by phosphoribosylamine--glycine ligase / phosphoribosylglycinamide formyltransferase / phosphoribosylformylglycinamidine cyclo-ligase: Gart.
- 10-Formyltetrahydrofolate <=> Tetrahydrofolate. 10-Formyltetrahydrofolate + 1-(5'-Phosphoribosyl)-5-amino-4-imidazolecarboxamide <=> Tetrahydrofolate + 1-(5'-Phosphoribosyl)-5-formamido-4-imidazolecarboxamide (R04560, EC 2.1.2.3). Catalysed by phosphoribosylaminoimidazolecarboxamide formyltransferase / IMP cyclohydrolase: Atic (126508825).
- Glycine + S-Adenosyl-L-methionine => Sarcosine + S-Adenosyl-L-homocysteine. S-Adenosyl-L-methionine + Glycine <=> S-Adenosyl-L-homocysteine + Sarcosine (R00367, EC 2.1.1.20). Catalysed by glycine N-methyltransferase: Gnmt (126488896).
- L-Homocysteine => L-Methionine. S-Methyl-L-methionine + L-Homocysteine <=> 2 L-Methionine (R11063, EC 2.1.1.10). Catalysed by homocysteine S-methyltransferase: Bhmt2 (126508484).
- Folate => Tetrahydrofolate. Tetrahydrofolate + 2 NAD+ <=> Folate + 2 NADH + 2 H+ (R00937, EC 1.5.1.3). Catalysed by dihydrofolate reductase: Dhfr.
- Folate => Tetrahydrofolate. Tetrahydrofolate + 2 NADP+ <=> Folate + 2 NADPH + 2 H+ (R00940, EC 1.5.1.3). Catalysed by dihydrofolate reductase: Dhfr.
- Folate <=> Dihydrofolate. Dihydrofolate + NAD+ <=> Folate + NADH + H+ (R02235, EC 1.5.1.3). Catalysed by dihydrofolate reductase: Dhfr.
- Folate <=> Dihydrofolate. Dihydrofolate + NADP+ <=> Folate + NADPH + H+ (R02236, EC 1.5.1.3). Catalysed by dihydrofolate reductase: Dhfr.

Other genes on the map
- Gldc (126511264): glycine dehydrogenase (decarboxylating), mitochondrial [K00281; EC 1.4.4.2]
- Dld (126488654): dihydrolipoyl dehydrogenase, mitochondrial [K00382; EC 1.8.1.4]
- Gcsh (126502658): glycine cleavage system H protein, mitochondrial [K02437]
- 126503312: glycine cleavage system H protein, mitochondrial-like [K02437]

Modules complete in this genome
- Methionine degradation (M00035)
- C1-unit interconversion, eukaryotes (M00141)
- Cysteine biosynthesis, homocysteine + serine => cysteine (M00338)
- Betaine biosynthesis, choline => betaine (M00555)
- Glycine cleavage system (M00621)
- Betaine metabolism, animals, betaine => glycine (M00974)
